MapMan bin: Protein biosynthesis > ribosome biogenesis > large ribosomal subunit (LSU) > LSU processome > 60S ribosomal subunit cytoplasmic maturation > ribosome assembly GTPase (LSG1)
Species: Secale cereale
Database: MapMan bin assignment (PLAZA 5.0)
Identifier: 17.1.2.2.3.1
Parent bin: Protein biosynthesis > ribosome biogenesis > large ribosomal subunit (LSU) > LSU processome > 60S ribosomal subunit cytoplasmic maturation

Genes assigned to this bin (1):
- GWHGASIY028089
